# Tyrosine metabolism - Xylanimonas allomyrinae
KEGG pathway xyl00350
Organism: Xylanimonas allomyrinae (Prokaryotes > Bacteria > Actinomycetota > Xylanimonas)
Derived from the reference map by orthology, which does not show that the pathway is active here.
Only part of this genome's gene assignments is listed here.
Class: Metabolism > Amino acid metabolism

Reactions
* L-Tyrosine <=> 3-(4-Hydroxyphenyl)pyruvate. L-Tyrosine + 2-Oxoglutarate <=> 3-(4-Hydroxyphenyl)pyruvate + L-Glutamate (R00734, EC 2.6.1.9). Catalysed by histidinol-phosphate aminotransferase: hisC (ET495_12140).
* 2-Hydroxy-5-carboxymethylmuconate semialdehyde <=> 5-Carboxymethyl-2-hydroxymuconate. 2-Hydroxy-5-carboxymethylmuconate semialdehyde + NAD+ + H2O <=> 5-Carboxymethyl-2-hydroxymuconate + NADH + H+ (R04418, EC 1.2.1.60). Catalysed by 5-carboxymethyl-2-hydroxymuconic-semialdehyde dehydrogenase: hpaE (ET495_05305).
* Tyramine => 4-Hydroxyphenylacetaldehyde. Tyramine + H2O + Oxygen <=> 4-Hydroxyphenylacetaldehyde + Ammonia + Hydrogen peroxide (R02382, EC 1.4.3.21). Catalysed by primary-amine oxidase: ET495_09640.
* 2,5-Dihydroxybenzoate => Maleylpyruvate. 2,5-Dihydroxybenzoate + Oxygen <=> Maleylpyruvate (R02656, EC 1.13.11.4). Catalysed by gentisate 1,2-dioxygenase: ET495_01805.
* Maleylpyruvate <=> 3-Fumarylpyruvate (R03868, EC 5.2.1.4). Catalysed by maleylpyruvate isomerase: ET495_01795.
* 4-Hydroxyphenylacetaldehyde => 4-Hydroxyphenylethanol. 4-Hydroxyphenylethanol + NAD+ <=> 4-Hydroxyphenylacetaldehyde + NADH + H+ (R04304, EC 1.1.1.90). Catalysed by aryl-alcohol dehydrogenase: ET495_11915.
* 2,4-Dihydroxyhept-2-enedioate => Succinate semialdehyde. Succinate semialdehyde + Pyruvate <=> 2,4-Dihydroxyhept-2-enedioate (R01647, EC 4.1.2.52). Catalysed by 4-hydroxy-2-oxoheptanedioate aldolase: ET495_05290.
* Succinate semialdehyde => Succinate. Succinate semialdehyde + NAD+ + H2O <=> Succinate + NADH + H+ (R00713, EC 1.2.1.16). Catalysed by succinate-semialdehyde dehydrogenase / glutarate-semialdehyde dehydrogenase: ET495_02330, ET495_05325, ET495_16135.
* Succinate semialdehyde => Succinate. Succinate semialdehyde + NADP+ + H2O <=> Succinate + NADPH + H+ (R00714, EC 1.2.1.16, 1.2.1.79). Catalysed by succinate-semialdehyde dehydrogenase / glutarate-semialdehyde dehydrogenase: ET495_02330, ET495_05325, ET495_16135.
* Dopamine => 3,4-Dihydroxyphenylacetaldehyde. Dopamine + H2O + Oxygen <=> 3,4-Dihydroxyphenylacetaldehyde + Ammonia + Hydrogen peroxide (R04300, EC 1.4.3.21). Catalysed by primary-amine oxidase: ET495_09640.
* 3,4-Dihydroxyphenylethyleneglycol <=> 3,4-Dihydroxymandelaldehyde. 3,4-Dihydroxyphenylethyleneglycol + NAD+ <=> 3,4-Dihydroxymandelaldehyde + NADH + H+ (R04880, EC 1.1.1.1). Catalysed by acetaldehyde dehydrogenase / alcohol dehydrogenase: adhE (ET495_07870); alcohol dehydrogenase, propanol-preferring: adhP (ET495_11770).
